Valine, leucine, and isoleucine metabolism in Thermococcus litoralis DSM 5473
Subsystem of KBase model GCF_000246985.2, a genome-scale metabolic model of Thermococcus litoralis DSM 5473. It holds 3 reactions and 1 gene.
The model file names no subsystems; reactions are grouped by the subsystem or pathway that their identifiers have in BiGG, VMH, KEGG or MetaCyc, so a group may be only a fragment of its pathway.

1. 3-Hydroxy-2-methylpropanoate:NAD+ oxidoreductase (rxn01480_c0), EC 1.1.1.31
   NAD + 3-Hydroxyisobutyrate <-> NADH + H+ + 3-Oxo-2-methylpropanoate  (cytosol)
   Genes: OCC_RS07145

2. acyl-CoA dehydrogenase (isovaleryl-CoA) (rxn13659_c0), EC 1.3.99.10
   NADH + H+ + Dimethylacryloyl-CoA -> NAD + Isovaleryl-CoA  (cytosol)

3. 3-isopropylmalate dehydrogenase (rxn13022_c0)
   NAD + 2-Isopropylmalate -> NADH + CO2 + 4MOP  (cytosol)